Organism: Micromonospora carbonacea. Proteins placed by automatic annotation (unreviewed entries).

Other members. Genes: lspA (GA0070563_104444, A0A1C4XFM5)

Pathway: lipoprotein biosynthesis (signal peptide cleavage) (protein modification) in Micromonospora carbonacea.
